16S rRNA modification in Deferribacteraceae bacterium V6Fe1

Genome GCA_022813675.1 (Deferribacterota); 12 of 16 orthologous groups present.

- RsmA, 16S rRNA A1518 and A1519 N6-dimethyltransferase RsmA/KsgA/DIM1 (COG0030; EC 2.1.1.182): DSN97_00745 (UOD34896.1, 269 aa)
  adenosine(1518)/adenosine(1519) in 16S rRNA + 4 S-adenosyl-L-methionine = N(6)-dimethyladenosine(1518)/N(6)-dimethyladenosine(1519) in 16S rRNA + 4 S-adenosyl-L-homocysteine + 4 H(+)
- RsmB, 16S rRNA C967 or C1407 C5-methylase, RsmB/RsmF family (COG0144; EC 2.1.1.176): DSN97_01305 (UOD35001.1, 388 aa), DSN97_03370 (UOD35385.1, 369 aa), DSN97_05805 (UOD33706.1, 448 aa)
  cytidine(967) in 16S rRNA + S-adenosyl-L-methionine = 5-methylcytidine(967) in 16S rRNA + S-adenosyl-L-homocysteine + H(+)
- RsmC, 16S rRNA G1207 or 23S rRNA G1835 methylase RsmC/RlmG (COG2813; EC 2.1.1.172;EC 2.1.1.174): DSN97_08080 (UOD34115.1, 204 aa)
  guanosine(1207) in 16S rRNA + S-adenosyl-L-methionine = N(2)-methylguanosine(1207) in 16S rRNA + S-adenosyl-L-homocysteine + H(+); guanosine(1835) in 23S rRNA + S-adenosyl-L-methionine = N(2)-methylguanosine(1835) in 23S rRNA + S-adenosyl-L-homocysteine + H(+)
- RsmD, 16S rRNA G966 N2-methylase RsmD (COG0742; EC 2.1.1.171): DSN97_06590 (UOD33841.1, 176 aa)
  guanosine(966) in 16S rRNA + S-adenosyl-L-methionine = N(2)-methylguanosine(966) in 16S rRNA + S-adenosyl-L-homocysteine + H(+)
- RsmE, 16S rRNA U1498 N3-methylase RsmE (COG1385; EC 2.1.1.193): DSN97_09725 (UOD34423.1, 232 aa)
  uridine(1498) in 16S rRNA + S-adenosyl-L-methionine = N(3)-methyluridine(1498) in 16S rRNA + S-adenosyl-L-homocysteine + H(+)
- RsmG, 16S rRNA G527 N7-methylase RsmG (COG0357; EC 2.1.1.170): DSN97_03545 (UOD35417.1, 208 aa)
  guanosine(527) in 16S rRNA + S-adenosyl-L-methionine = N(7)-methylguanosine(527) in 16S rRNA + S-adenosyl-L-homocysteine
- RmsH, 16S rRNA C1402 N4-methylase RsmH (COG0275; EC 2.1.1.199): DSN97_06820 (UOD33883.1, 307 aa)
  cytidine(1402) in 16S rRNA + S-adenosyl-L-methionine = N(4)-methylcytidine(1402) in 16S rRNA + S-adenosyl-L-homocysteine + H(+)
- RsmI, 16S rRNA C1402 (ribose-2'-O) methylase RsmI (COG0313; EC 2.1.1.198): DSN97_00300 (UOD34814.1, 272 aa), DSN97_05845 (UOD33712.1, 217 aa)
  cytidine(1402) in 16S rRNA + S-adenosyl-L-methionine = 2'-O-methylcytidine(1402) in 16S rRNA + S-adenosyl-L-homocysteine + H(+)
- RimM, 16S rRNA maturation factor RimM (COG0806): DSN97_01385 (UOD35016.1, 172 aa)
- RsuA, 16S rRNA U516 or 23S rRNA U2605 pseudouridylate synthase RsuA (COG1187; EC 5.4.99.19): DSN97_09510 (UOD34385.1, 229 aa)
  uridine(516) in 16S rRNA = pseudouridine(516) in 16S rRNA
- YbeY, 16S rRNA maturation RNase YbeY (COG0319): DSN97_11545 (UOD34758.1, 151 aa)
- RlmE, 16S rRNA U1369 methylase RlmE/FtsJ (COG0293): DSN97_03775 (UOD35459.1, 198 aa)
Not found in this genome: IMP4 (COG2136), Nop10 (COG2260), Tsr3 (COG2042), GAR1 (COG3277)
